MapMan bin: Protein biosynthesis > ribosome biogenesis > small ribosomal subunit (SSU) > SSU processome > pre-40S ribosomal subunit nuclear assembly > assembly factor (ENP1)
Species: Salvia bowleyana
Database: MapMan bin assignment (PLAZA 5.0)
Identifier: 17.1.3.2.1.5
Parent bin: Protein biosynthesis > ribosome biogenesis > small ribosomal subunit (SSU) > SSU processome > pre-40S ribosomal subunit nuclear assembly

Genes assigned to this bin (3):
- SalBow8G0566
- SalBow5G3252
- SalBow6G0551
